# RNA processing > RNA modification > tRNA methylation > TRM6-TRM61 tRNA adenosine-methyltransferase complex

Organism: Chara braunii
Source: MapMan bin assignment (PLAZA 5.0)

RNA processing > RNA modification > tRNA methylation > TRM6-TRM61 tRNA adenosine-methyltransferase complex > component TRM61 (1):
CBR_g9110

RNA processing > RNA modification > tRNA methylation > TRM6-TRM61 tRNA adenosine-methyltransferase complex > component TRM6 (1):
CBR_g45432

Identifier: 16.5.7.1
Parent bin: RNA processing > RNA modification > tRNA methylation
Child terms with annotated genes: RNA processing > RNA modification > tRNA methylation > TRM6-TRM61 tRNA adenosine-methyltransferase complex > component TRM61 (1); RNA processing > RNA modification > tRNA methylation > TRM6-TRM61 tRNA adenosine-methyltransferase complex > component TRM6 (1)
